Cell cycle - Caulobacter - Asticcacaulis excentricus
KEGG pathway aex04112
Organism: Asticcacaulis excentricus (Prokaryotes > Bacteria > Alphaproteobacteria > Asticcacaulis)
Projected from a reference pathway through KEGG orthologs, so not all of it need apply to this organism.
Class: Cellular Processes > Cell growth and death

Cell cycle progression of Caulobacter crescentus is implemented by an elaborate transcriptional regulatory network. During the life cycle, Caulobacter divides asymmetrically producing two distinct cell types with specialized development programs. The sessile stalked cell immediately initiates a new round of division cycle, whereas the motile swarmer cell remains in the G1 phase for a defined interval before differentiating into the stalked cell and entering into the S phase. The division process is centered around three master regulator proteins, DnaA, GcrA, and CtrA. DnaA and GcrA together drive the synthesis of proteins needed to complete DNA replication. CtrA controls the transcription of a diverse group of genes, which are required for essential morphological, metabolic, and cell cycle events.

## Interactions and regulation (reference wiring, genes placed by orthology)
- Astex_1960 [pleC] activates Astex_3141 [pleD] by phosphorylation.
- Astex_1960 [pleC] inhibits Astex_3142 [divK] by dephosphorylation.
- Astex_1960 [pleC] binds Astex_0625 [divJ].
- Astex_3142 [divK] inhibits Astex_1415 [cckA].
- Astex_1415 [cckA] activates Astex_0617 [chpT] by phosphorylation.
- Astex_0617 [chpT] activates Astex_0608 [ctrA] by phosphorylation.
- Astex_0617 [chpT] inhibits Astex_1873 [cpdR] by phosphorylation.
- Astex_0608 [ctrA] induces expression of Astex_3142 [divK], Astex_1674 [ftsQ], Astex_1672 [ftsZ], Astex_1673 [ftsA], Astex_1786 [ftsW], Astex_1785 [murG], Astex_1126 [ccrM], Astex_0426 [flp]/Astex_0427 [flp] and Astex_3141 [pleD].
- Astex_0625 [divJ] activates Astex_3142 [divK] and Astex_3141 [pleD] by phosphorylation.
- Astex_0001 [dnaA] induces expression of Astex_2705 [dnaB].
- Astex_2797 [lon] inhibits Astex_1126 [ccrM].
- The complex of Astex_2715 [clpP] + Astex_2717 [clpX] inhibits Astex_0608 [ctrA].
- The complex of Astex_2715 [clpP] + Astex_2717 [clpX] inhibits Astex_1873 [cpdR].

## Genes
- Astex_2797: ATP-dependent protease La [K01338; EC 3.4.21.53]
- Astex_2715: Endopeptidase Clp [K01358; EC 3.4.21.92]
- Astex_0001: chromosomal replication initiator protein DnaA [K02313]
- Astex_2705: replicative DNA helicase [K02314; EC 5.6.2.3]
- Astex_3141: response regulator receiver modulated diguanylate cyclase [K02488; EC 2.7.7.65]
- Astex_1785: UDP-N-acetylglucosamine--N-acetylmuramyl-(pentapeptide) pyrophosphoryl-undecaprenol N-acetylglucosamine transferase [K02563; EC 2.4.1.227]
- Astex_0426: Flp/Fap pilin component [K02651]
- Astex_0427: Flp/Fap pilin component [K02651]
- Astex_1672: cell division protein FtsZ [K03531]
- Astex_2717: ATP-dependent Clp protease, ATP-binding subunit ClpX [K03544]
- Astex_1786: cell division protein FtsW [K03588; EC 2.4.99.28]
- Astex_1674: cell division protein FtsQ [K03589]
- Astex_1673: cell division protein FtsA [K03590]
- Astex_1960: multi-sensor signal transduction histidine kinase [K07716; EC 2.7.13.3]
- Astex_0625: integral membrane sensor signal transduction histidine kinase [K11357; EC 2.7.13.3]
- Astex_3142: response regulator receiver protein [K11443]
- Astex_2850: membrane-associated zinc metalloprotease [K11749; EC 3.4.24.-]
- Astex_1126: DNA methylase N-4/N-6 domain protein [K13581; EC 2.1.1.72]
- Astex_0608: two component transcriptional regulator, winged helix family [K13584]
- Astex_1415: integral membrane sensor hybrid histidine kinase [K13587; EC 2.7.13.3]
- Astex_0617: Protein of unknown function DUF2328 [K13588]
- Astex_1873: response regulator receiver protein [K13589]
- Astex_2883: diguanylate cyclase [K13591]
